A KEGG organism pathway
Organism: Alkalicoccus halolimnae (Prokaryotes > Bacteria > Bacilli > Alkalicoccus)
Projected from a reference pathway through KEGG orthologs, so not all of it need apply to this organism.

Reaction sequence 1:
(1) Acetyl-CoA <=> Acetyl phosphate. Acetyl-CoA + Orthophosphate <=> CoA + Acetyl phosphate (R00230, EC 2.3.1.8). Catalysed by phosphate acetyltransferase: pta (FTX54_015840).
(2) Acetyl phosphate <=> Acetate. ATP + Acetate <=> ADP + Acetyl phosphate (R00315, EC 2.7.2.1). Catalysed by acetate kinase: FTX54_012850.

Further reactions:
- L-Glutamate => 2-Oxoglutarate. L-Glutamate + NAD+ + H2O <=> 2-Oxoglutarate + Ammonia + NADH + H+ (R00243, EC 1.4.1.2). Catalysed by glutamate dehydrogenase: FTX54_007885.
- Taurine => 5-L-Glutamyl-taurine. (5-L-Glutamyl)-peptide + Taurine <=> Peptide + 5-L-Glutamyl-taurine (R01687, EC 2.3.2.2). Catalysed by gamma-glutamyltranspeptidase / glutathione hydrolase: FTX54_003250, FTX54_004290, FTX54_005000, FTX54_005850, FTX54_014870, FTX54_014905.
- L-Alanine <=> Pyruvate. L-Alanine + NAD+ + H2O <=> Pyruvate + Ammonia + NADH + H+ (R00396, EC 1.4.1.1). Catalysed by alanine dehydrogenase: ald (FTX54_012115), ald (FTX54_016570).

Name of this pathway: Taurine and hypotaurine metabolism - Alkalicoccus halolimnae
KEGG pathway ahal00430
Class: Metabolism > Metabolism of other amino acids

Modules complete in this genome:
- Phosphate acetyltransferase-acetate kinase pathway, acetyl-CoA => acetate (M00579)
